A KEGG organism pathway
Organism: Candidatus Bathyarchaeota archaeon BA2 (Prokaryotes > Archaea > Bathyarchaeota > unclassified Bathyarchaeota)
Derived from the reference map by orthology, which does not show that the pathway is active here.
Only part of this genome's gene assignments is listed here.

## Reactions
* 3-Phospho-D-glycerate => 3-Phospho-D-glyceroyl phosphate. ATP + 3-Phospho-D-glycerate <=> ADP + 3-Phospho-D-glyceroyl phosphate (R01512, EC 2.7.2.3). Catalysed by phosphoglycerate kinase: pgk (AOA66_1332).
* D-Glyceraldehyde 3-phosphate <=> Glycerone phosphate (R01015, EC 5.3.1.1). Catalysed by triosephosphate isomerase (TIM): tpiA (AOA66_1571).
* D-Ribose 5-phosphate <=> D-Ribulose 5-phosphate (R01056, EC 5.3.1.6). Catalysed by ribose 5-phosphate isomerase A: rpiA (AOA66_0523).
* Oxaloacetate => Phosphoenolpyruvate. ATP + Oxaloacetate <=> ADP + Phosphoenolpyruvate + CO2 (R00341, EC 4.1.1.49). Catalysed by phosphoenolpyruvate carboxykinase (ATP): AOA66_0427.

This pathway is Carbon fixation in photosynthetic organisms - Candidatus Bathyarchaeota archaeon BA2.
KEGG pathway barb00710
Class: Metabolism > Energy metabolism
